Pathway: DNA replication - Kosakonia oryzae
KEGG pathway kor03030
Organism: Kosakonia oryzae (Prokaryotes > Bacteria > Enterobacteria > Kosakonia)
Projected from a reference pathway through KEGG orthologs, so not all of it need apply to this organism.
Class: Genetic Information Processing > Replication and repair

[Genes]
- AWR26_10405: DNA polymerase III subunit theta [K02345; EC 2.7.7.7]
- dnaQ (AWR26_20430): DNA polymerase III subunit epsilon [K02342; EC 2.7.7.7]
- dnaE (AWR26_20600): DNA polymerase III subunit alpha [K02337; EC 2.7.7.7]
- dnaX (AWR26_19005): DNA polymerase III subunit gamma/tau [K02343; EC 2.7.7.7]
- holB (AWR26_15445): DNA polymerase III subunit delta' [K02341; EC 2.7.7.7]
- holA (AWR26_17860): DNA polymerase III subunit delta [K02340; EC 2.7.7.7]
- AWR26_21525: DNA polymerase III subunit psi [K02344; EC 2.7.7.7]
- holC (AWR26_22370): DNA polymerase III subunit chi [K02339; EC 2.7.7.7]
- dnaN (AWR26_00010): DNA polymerase III subunit beta [K02338; EC 2.7.7.7]
- dnaB (AWR26_23670): replicative DNA helicase [K02314; EC 5.6.2.3]
- dnaG (AWR26_03150): DNA primase [K02316; EC 2.7.7.101]
- ssb1 (AWR26_23635): single-stranded DNA-binding protein SSB1 [K03111]
- rnhA (AWR26_20435): ribonuclease HI [K03469; EC 3.1.26.4]
- rnhB (AWR26_20605): ribonuclease HII [K03470; EC 3.1.26.4]
- polA (AWR26_24370): DNA polymerase I [K02335; EC 2.7.7.7]
- ligB (AWR26_00440): NAD-dependent DNA ligase LigB [K01972; EC 6.5.1.2]
- ligA (AWR26_07215): NAD-dependent DNA ligase LigA [K01972; EC 6.5.1.2]
